Sulfur metabolism - Novacetimonas hansenii
KEGG pathway kha00920
Organism: Novacetimonas hansenii (Prokaryotes > Bacteria > Alphaproteobacteria > Novacetimonas)
The steps and any description are KEGG's general ones. This genome's genes are matched to them by orthology.
Class: Metabolism > Energy metabolism

Sulfur is an essential element for life and the metabolism of organic sulfur compounds plays an important role in the global sulfur cycle. Sulfur occurs in various oxidation states ranging from +6 in sulfate to -2 in sulfide (H2S). Sulfate reduction can occur in both an energy consuming assimilatory pathway and an energy producing dissimilatory pathway. The assimilatory pathway, which is found in a wide range of organisms, produces reduced sulfur compounds for the biosynthesis of S-containing amino acids and does not lead to direct excretion of sulfide. In the dissimilatory pathway, which is restricted to obligatory anaerobic bacterial and archaeal lineages, sulfate (or sulfur) is the terminal electron acceptor of the respiratory chain producing large quantities of inorganic sulfide. Both pathways start from the activation of sulfate by reaction with ATP to form adenylyl sulfate (APS). In the assimilatory pathway APS is converted to 3'-phosphoadenylyl sulfate (PAPS) and then reduced to sulfite, and sulfite is further reduced to sulfide by the assimilatory sulfite reductase. In the dissimilatory pathway APS is directly reduced to sulfite, and sulfite is further reduced to sulfide by the dissimilatory sulfite reductase. The capacity for oxidation of sulfur is quite widespread among bacteria and archaea, comprising phototrophs and chemolithoautotrophs. The SOX (sulfur-oxidation) system is a well-known sulfur oxidation pathway and is found in both photosynthetic and non-photosynthetic sulfur-oxidizing bacteria. Green sulfur bacteria and purple sulfur bacteria carry out anoxygenic photosynthesis with reduced sulfur compounds such as sulfide and elemental sulfur, as well as thiosulfate (in some species with the SOX system), as the electron donor for photoautotrophic growth. In some chemolithoautotrophic sulfur oxidizers (such as Thiobacillus denitrificans), it has been suggested that dissimilatory sulfur reduction enzymes operate in the reverse direction, forming a sulfur oxidation pathway from sulfite to APS and then to sulfate.

Cysteine biosynthesis, serine => cysteine (module M00021, complete in this genome):
1. L-Serine => O-Acetyl-L-serine. L-Serine + Acetyl-CoA <=> O-Acetyl-L-serine + CoA (R00586, EC 2.3.1.30). Catalysed by serine O-acetyltransferase: cysE (IFJ82_13430).
2. O-Acetyl-L-serine + Hydrogen sulfide => L-Cysteine. O-Acetyl-L-serine + Hydrogen sulfide <=> L-Cysteine + Acetate (R00897, EC 2.5.1.47). Catalysed by cysteine synthase: IFJ82_03740, cysK (IFJ82_04515).

Assimilatory sulfate reduction, sulfate => H2S (module M00176, partly present):
1. Sulfate <=> Adenylyl sulfate. ATP + Sulfate <=> Diphosphate + Adenylyl sulfate (R00529, EC 2.7.7.4). Catalysed by bifunctional enzyme CysN/CysC: cysC (IFJ82_07255); sulfate adenylyltransferase subunit 2: IFJ82_07260.
2. Adenylyl sulfate => 3'-Phosphoadenylyl sulfate. ATP + Adenylyl sulfate <=> ADP + 3'-Phosphoadenylyl sulfate (R00509, EC 2.7.1.25). Catalysed by bifunctional enzyme CysN/CysC: cysC.
3. 3'-Phosphoadenylyl sulfate => Sulfite. Thioredoxin + 3'-Phosphoadenylyl sulfate <=> Thioredoxin disulfide + Sulfite + Adenosine 3',5'-bisphosphate (R02021, EC 1.8.4.8). Catalysed by phosphoadenosine phosphosulfate reductase: IFJ82_07265.
4. Sulfite <=> Hydrogen sulfide. Hydrogen sulfide + 3 NADP+ + 3 H2O <=> Sulfite + 3 NADPH + 3 H+ (R00858, EC 1.8.1.2). Catalysed by sulfite reductase (NADPH) hemoprotein beta-component: IFJ82_07245.

Further reactions:
  Thiosulfate => Sulfate. Thiosulfate + 5 H2O + 8 Ferricytochrome c <=> 2 Sulfate + 8 Ferrocytochrome c + 10 H+ (R10151). Catalysed by sulfane dehydrogenase subunit SoxC: soxC (IFJ82_11055); S-disulfanyl-L-cysteine oxidoreductase SoxD: IFJ82_11060.
  3'-Phosphoadenylyl sulfate => Adenylyl sulfate. 3'-Phosphoadenylyl sulfate + H2O <=> Adenylyl sulfate + Orthophosphate (R00508, EC 3.1.3.7). Catalysed by 3'(2'), 5'-bisphosphate nucleotidase: cysQ (IFJ82_05495).
  O-Succinyl-L-homoserine + Hydrogen sulfide => Succinate + L-Homocysteine. O-Succinyl-L-homoserine + Hydrogen sulfide <=> L-Homocysteine + Succinate (R01288, EC 2.5.1.-). Catalysed by O-succinylhomoserine sulfhydrylase: metZ (IFJ82_03860).
  Hydrogen sulfide => Polysulfide. n Hydrogen sulfide + n Quinone <=> Polysulfide + n Hydroquinone (R10152, EC 1.8.5.4). Catalysed by sulfide:quinone oxidoreductase: IFJ82_04060.
  Thiosulfate => Sulfite. Thiosulfate + Cyanide ion <=> Sulfite + Thiocyanate (R01931, EC 2.8.1.1). Catalysed by thiosulfate/3-mercaptopyruvate sulfurtransferase: IFJ82_04135, IFJ82_07525.
  L-Homoserine => O-Succinyl-L-homoserine. Succinyl-CoA + L-Homoserine <=> CoA + O-Succinyl-L-homoserine (R01777, EC 2.3.1.46). Catalysed by homoserine O-acetyltransferase/O-succinyltransferase: IFJ82_07295; homoserine O-succinyltransferase/O-acetyltransferase: IFJ82_03130.
  Alkanesulfonate => Sulfite. Alkanesulfonate + Reduced FMN + Oxygen <=> Aldehyde + FMN + Sulfite + H2O (R07210, EC 1.14.14.5). Catalysed by alkanesulfonate monooxygenase: ssuD (IFJ82_03160), IFJ82_11040.
  Methanesulfonic acid => Sulfite. Methanesulfonic acid + Reduced FMN + Oxygen <=> FMN + Sulfite + H2O + Formaldehyde (R10206, EC 1.14.14.34, 1.14.14.5). Catalysed by alkanesulfonate monooxygenase: ssuD, IFJ82_11040.

Other genes on the map:
  IFJ82_02575: sulfate ABC transporter substrate-binding protein [K23163]
  cysT (IFJ82_02580): sulfate ABC transporter permease subunit CysT [K02046]
  IFJ82_02585: sulfate ABC transporter permease [K02047]
  IFJ82_02590: ATP-binding cassette domain-containing protein [K02045; EC 7.3.2.3]
  IFJ82_05235: ABC transporter substrate-binding protein [K15553]
  IFJ82_10690: aliphatic sulfonate ABC transporter substrate-binding protein [K15553]
  IFJ82_11035: ABC transporter substrate-binding protein [K15553]
  IFJ82_05240: ABC transporter permease [K15554]
  IFJ82_10680: ABC transporter permease [K15554]
  IFJ82_11030: ABC transporter permease [K15554]
  IFJ82_05245: ABC transporter ATP-binding protein [K15555; EC 7.6.2.14]
  IFJ82_10675: ABC transporter ATP-binding protein [K15555; EC 7.6.2.14]
  IFJ82_11025: ABC transporter ATP-binding protein [K15555; EC 7.6.2.14]

Modules complete in this genome:
  Cysteine biosynthesis, serine => cysteine (M00021)
